A KEGG organism pathway
Organism: Apis mellifera (honey bee) (Eukaryotes > Animals > Insects > Hymenoptera)
The steps and any description are KEGG's general ones. This genome's genes are matched to them by orthology.

## Interactions and regulation (reference wiring, genes placed by orthology)
  408657 [ZNF143_76] binds Hcf.
  552180 [MMAB] activates Cob(II)alamin by binding.
  Cob(II)alamin binds 551676 [MMADHC].
  Cob(II)alamin activates 551676 [MMADHC] by binding.
  551676 [MMADHC] changes state to Cob(II)alamin.

## Genes
  552180: cob(I)yrinic acid a [K00798; EC 2.5.1.17]
  Prx2 (409954): peroxiredoxin 1 [K13279; EC 1.11.1.24]
  Hcf (551801): host cell factor 1 isoform X2 [K14966]
  408657: zinc finger protein 76 [K20828]
  551676: cobalamin trafficking protein CblD [K26006]

Name of this pathway: Cobalamin transport and metabolism - Apis mellifera (honey bee)
KEGG pathway ame04980
Class: Organismal Systems > Digestive system
